Fatty acid degradation - Gloeomargaritales cyanobacterium VI4D9
KEGG pathway gcy00071
Organism: Gloeomargaritales cyanobacterium VI4D9 (Prokaryotes > Bacteria > Cyanobacteriota > unclassified Gloeomargaritales)
Projected from a reference pathway through KEGG orthologs, so not all of it need apply to this organism.
Class: Metabolism > Lipid metabolism

## Reactions
- Hexadecanoic acid <=> Palmitoyl-CoA. ATP + Hexadecanoic acid + CoA <=> AMP + Palmitoyl-CoA + Diphosphate (R01280, EC 6.2.1.3). Catalysed by long-chain-fatty-acid---CoA ligase: LQF76_06195.
- Primary alcohol <=> Aldehyde. Primary alcohol + NAD+ <=> Aldehyde + NADH + H+ (R00623, EC 1.1.1.1). Catalysed by acetaldehyde dehydrogenase / alcohol dehydrogenase: adhE (LQF76_06475).

## Compounds on the reference map, across all species
CoA; Acetyl-CoA; Aldehyde; Butanoyl-CoA; Palmitoyl-CoA; Fatty acid; Primary alcohol; Acyl-carrier protein; Hexadecanoic acid; Acetoacetyl-CoA; Reduced rubredoxin; Oxidized rubredoxin; Glutarate; Hexadecanal; Glutaryl-CoA; Long-chain fatty acid; 1-Hexadecanol; Crotonoyl-CoA; (S)-3-Hydroxybutanoyl-CoA; Alkane; Lauroyl-CoA; Octanoyl-CoA; Tetradecanoyl-CoA; L-Palmitoylcarnitine; 2-trans-Dodecenoyl-CoA; omega-Hydroxy fatty acid; (R)-3-Hydroxybutanoyl-CoA; alpha-Hydroxy fatty acid; (S)-3-Hydroxyhexadecanoyl-CoA; 3-Oxopalmitoyl-CoA; (S)-3-Hydroxytetradecanoyl-CoA; 3-Oxotetradecanoyl-CoA; (S)-3-Hydroxydodecanoyl-CoA; 3-Oxododecanoyl-CoA; (S)-Hydroxydecanoyl-CoA; 3-Oxodecanoyl-CoA; (S)-3-Hydroxyoctanoyl-CoA; 3-Oxooctanoyl-CoA; (S)-Hydroxyhexanoyl-CoA; 3-Oxohexanoyl-CoA; Hexanoyl-CoA; trans-Hex-2-enoyl-CoA; trans-Hexadec-2-enoyl-CoA; trans-Tetradec-2-enoyl-CoA; Decanoyl-CoA; trans-Dec-2-enoyl-CoA; trans-Oct-2-enoyl-CoA; trans,cis-Lauro-2,6-dienoyl-CoA; cis,cis-3,6-Dodecadienoyl-CoA; Long-chain acyl-[acyl-carrier protein]

## Modules complete in this genome
- beta-Oxidation, acyl-CoA synthesis (M00086)

## Related pathways
- Citrate cycle (TCA cycle); Fatty acid biosynthesis; Glycerolipid metabolism; Glyoxylate and dicarboxylate metabolism; Butanoate metabolism
